Cellular respiration > oxidative phosphorylation > NADH dehydrogenase complex > non-core modules > component P1
Gossypium hirsutum, MapMan bin assignment (PLAZA 5.0)

Identifier: 2.4.1.4.8
Parent bin: Cellular respiration > oxidative phosphorylation > NADH dehydrogenase complex > non-core modules

Genes assigned to this bin (2):
- Gohir.D02G149200
- Gohir.A03G126200
